MapMan bin: Solute transport > channels > VIC superfamily > cyclic nucleotide-gated cation channel (CNGC)
Species: Oryza alta
Database: MapMan bin assignment (PLAZA 5.0)
Identifier: 24.3.2.4
Parent bin: Solute transport > channels > VIC superfamily

Genes assigned to this bin (35):
GWHGAZTO013833, GWHGAZTO014921, GWHGAZTO017492, GWHGAZTO019593, GWHGAZTO019594, GWHGAZTO021191, GWHGAZTO025731, GWHGAZTO026774, GWHGAZTO030034, GWHGAZTO031595, GWHGAZTO031758, GWHGAZTO035598, GWHGAZTO037276, GWHGAZTO037439, GWHGAZTO039085, GWHGAZTO047422, GWHGAZTO052717, GWHGAZTO053790, GWHGAZTO057721, GWHGAZTO065746, GWHGAZTO066773, GWHGAZTO069208, GWHGAZTO071274, GWHGAZTO072650, GWHGAZTO072797,
GWHGAZTO075686, GWHGAZTO076665, GWHGAZTO084529, GWHGAZTO086129, GWHGAZTO086293, GWHGAZTO087794, GWHGAZTO088165, GWHGAZTO089712, GWHGAZTO094087, GWHGAZTO099106
